Vitamin B2 metabolism in Butyricimonas synergistica DSM 23225
Subsystem of AGORA2 Butyricimonas synergistica DSM 23225, a genome-scale metabolic model of Butyricimonas synergistica DSM 23225, version 2.01. It holds 14 reactions and 14 genes.

reaction | equation | compartment | EC | gene rule | PMID
DB4PS: 3,4-Dihydroxy-2-butanone-4-phosphate synthase | D-ribulose 5-phosphate(2-) -> 3,4-dihydroxy-2-butanone 4-phosphate + Formate + H+ | cytosol | 4.1.99.12 | 1121129.3.1535_6.peg | -
RBFSa: riboflavin synthase | 4-(1-D-Ribitylamino)-5-aminouracil + 3,4-dihydroxy-2-butanone 4-phosphate -> 6,7-Dimethyl-8-(1-D-ribityl)lumazine + 2 H2O + phosphate | cytosol | 2.5.1.9 | 1121129.3.1534_8.peg | -
RBFSb: riboflavin synthase | 2 6,7-Dimethyl-8-(1-D-ribityl)lumazine -> 4-(1-D-Ribitylamino)-5-aminouracil + Riboflavin | cytosol | 2.5.1.9 | 1121129.3.1536_10.peg | -
RBFK: Riboflavin Kinase | ATP + Riboflavin -> ADP + FMN + H+ | cytosol | 2.7.1.26 | 1121129.3.1953_17_19.peg | -
FMNAT: FMN Adenylyltransferase | ATP + FMN + H+ -> FAD + Diphosphate | cytosol | 2.7.7.2 | 1121129.3.1953_17_19.peg | -
FERO: Ferroxidase | 4 Fe2+ + 4 H+ + O2 -> 4 Fe3+ + 2 H2O | cytosol | 1.16.3.1 | g.29568.CDS.2484 or g.29568.CDS.3582 | -
GTPCII: GTP cyclohydrolase II | GTP + 3 H2O -> 2,5-Diamino-6-hydroxy-4-(5-phosphoribosylamino)-pyrimidine + Formate + 2 H+ + Diphosphate | cytosol | 3.5.4.25 | 1121129.3.1535_6.peg | -
DHPPDA: diaminohydroxyphosphoribosylaminopyrimidine deaminase | 2,5-Diamino-6-hydroxy-4-(5-phosphoribosylamino)-pyrimidine + H2O + H+ -> 5-Amino-6-(5-phosphoribosylamino)uracil + Ammonium | cytosol | 3.5.4.26 | ((g.29568.CDS.1225 or g.29568.CDS.3231) and g.29568.CDS.1225) or g.29568.CDS.313 | -
APRAUR: 5-amino-6-(5-phosphoribosylamino)uracil reductase | 5-Amino-6-(5-phosphoribosylamino)uracil + H+ + NADPH -> 5-Amino-6-(5-phosphoribitylamino)uracil + NADP+ | cytosol | 1.1.1.193 | 1121129.3.1537_2_5.peg | -
PMDPHT: pyrimidine phosphatase | 5-Amino-6-(5-phosphoribitylamino)uracil + H2O -> 4-(1-D-Ribitylamino)-5-aminouracil + phosphate | cytosol | 3.1.3.- | - | -
GTPCII2: GTP cyclohydrolase II (25drapp) | GTP + 3 H2O -> 2,5-Diamino-6-(ribosylamino)-4-(3H)-pyrimidinone 5-phosphate + Formate + 2 H+ + Diphosphate | cytosol | 3.5.4.25 | 1121129.3.peg.1535 | -
DHPPDA2: diaminohydroxyphosphoribosylaminopryrimidine deaminase (25drapp) | 2,5-Diamino-6-(ribosylamino)-4-(3H)-pyrimidinone 5-phosphate + H2O + H+ -> 5-Amino-6-(5-phosphoribosylamino)uracil + Ammonium | cytosol | 3.5.4.26 | 1121129.3.1537_2_5.peg | -
GTPDPK: GTP diphosphokinase | ATP + GTP -> AMP + Guanosine 3-diphosphate 5-triphosphate + H+ | cytosol | 2.7.6.5 | g.29568.CDS.1654 or g.29568.CDS.2188 | -
NTD5_a: 5-Nucleotidase (dTMP) | H2O + NMN -> phosphate + N-Ribosylnicotinamide | cytosol | 3.1.3.35, 3.1.3.5, 3.1.3.89 | g.29568.CDS.3520 | -